Enzyme classification > EC_1 oxidoreductases > EC_1.13 oxidoreductase acting on single donor with incorporation of molecular oxygen (oxygenase)
Elaeis guineensis, MapMan bin assignment (PLAZA 5.0)

Identifier: 50.1.12
Parent bin: Enzyme classification > EC_1 oxidoreductases

Genes assigned to this bin (1):
- p5.00_sc00131_p0042
